Molybdopterin biosynthesis in Leucobacter triazinivorans JW-1

Genome GCF_004208635.1 (Actinomycetota); 9 of 12 orthologous groups present.

- ModA, ABC-type molybdate transport system, periplasmic component (COG0725): EVS81_RS03110 (WP_130109090.1, 284 aa)
- MoaA, GTP 3',8-cyclase MoaA (COG2896; EC 4.1.99.22): EVS81_RS03125 (WP_130109091.1, 355 aa)
  GTP + AH2 + S-adenosyl-L-methionine = (8S)-3',8-cyclo-7,8-dihydroguanosine 5'-triphosphate + 5'-deoxyadenosine + L-methionine + A + H(+)
- MoaC, Molybdenum cofactor biosynthesis enzyme MoaC (COG0315; EC 4.6.1.17): EVS81_RS03155 (WP_130109096.1, 165 aa)
  (8S)-3',8-cyclo-7,8-dihydroguanosine 5'-triphosphate = cyclic pyranopterin phosphate + diphosphate
- MoaE, Molybdopterin synthase catalytic subunit MoaE (COG0314; EC 2.8.1.12): EVS81_RS03130 (WP_130109092.1, 137 aa)
  2 [molybdopterin-synthase sulfur-carrier protein]-C-terminal-Gly-aminoethanethioate + cyclic pyranopterin phosphate + H2O = molybdopterin + 2 [molybdopterin-synthase sulfur-carrier protein]-C-terminal Gly-Gly + 2 H(+)
- MoaD, Molybdopterin synthase sulfur carrier subunit MoaD (COG1977; EC 2.8.1.12): EVS81_RS03145 (WP_130109095.1, 81 aa)
  2 [molybdopterin-synthase sulfur-carrier protein]-C-terminal-Gly-aminoethanethioate + cyclic pyranopterin phosphate + H2O = molybdopterin + 2 [molybdopterin-synthase sulfur-carrier protein]-C-terminal Gly-Gly + 2 H(+)
- MobA, Molybdopterin-guanine dinucleotide biosynthesis protein A (COG0746; EC 2.7.7.77): EVS81_RS03070 (WP_130109082.1, 233 aa)
  Mo-molybdopterin + GTP + H(+) = Mo-molybdopterin guanine dinucleotide + diphosphate
- ThiF, Molybdopterin biosynthesis adenylyltransferase (COG0476; EC 2.7.7.80): EVS81_RS01475 (WP_130108818.1, 489 aa), EVS81_RS03140 (WP_130109094.1, 390 aa)
  [molybdopterin-synthase sulfur-carrier protein]-C-terminal Gly-Gly + ATP + H(+) = [molybdopterin-synthase sulfur-carrier protein]-C-terminal Gly-Gly-AMP + diphosphate
- MoeA, Molybdopterin Mo-transferase (COG0303; EC 2.10.1.1): EVS81_RS03075 (WP_130109083.1, 413 aa), EVS81_RS03150 (WP_240739942.1, 424 aa)
  adenylyl-molybdopterin + molybdate = Mo-molybdopterin + AMP + H(+)
- MoaB, Molybdopterin adenylyltransferase MoaB/MogA (COG0521; EC 2.7.7.75): EVS81_RS03160 (WP_240739943.1, 157 aa)
  molybdopterin + ATP + H(+) = adenylyl-molybdopterin + diphosphate
Not found in this genome: ModB (COG4149), ModC (COG4148), MobB (COG1763)
